Organism: Smittium angustum. Proteins placed by automatic annotation (unreviewed entries).

Sub-pathway: protein N(6)-(lipoyl)lysine from octanoyl-[acyl-carrier-protein]
Step 2 of 2: lipoyl synthase (EC 2.8.1.8). Genes: BB558_002395 (A0A2U1J911)
  [[Fe-S] cluster scaffold protein carrying a second [4Fe-4S](2+) cluster] + N(6)-octanoyl-L-lysyl-[protein] + 2 oxidized [2Fe-2S]-[ferredoxin] + 2 S-adenosyl-L-methionine + 4 H(+) = [[Fe-S] cluster scaffold protein] + N(6)-[(R)-dihydrolipoyl]-L-lysyl-[protein] + 4 Fe(3+) + 2 hydrogen sulfide + 2 5'-deoxyadenosine + 2 L-methionine + 2 reduced [2Fe-2S]-[ferredoxin] [RHEA:16585]

Not placed at a step:
Other members. Genes: BB558_003918 (A0A2U1J4S9), BB558_001339 (A0A2U1JC44)

Pathway: protein lipoylation via endogenous pathway (protein modification) in Smittium angustum.
